Folate transport and metabolism - Vreelandella titanicae
KEGG pathway htt04981
Organism: Vreelandella titanicae (Prokaryotes > Bacteria > other Gammaproteobacteria > Vreelandella)
Genes are placed on KEGG's reference pathway by orthology. The organism may not use every step.
Only part of this genome's gene assignments is listed here.
Class: Organismal Systems > Digestive system

[Genes]
HZS52_20615: dihydrofolate reductase [K00287; EC 1.5.1.3]
mmuM (HZS52_12660): homocysteine S-methyltransferase [K00547; EC 2.1.1.10]
metH (HZS52_16825): methionine synthase [K00548; EC 2.1.1.13]
HZS52_19745: thymidylate synthase [K00560; EC 2.1.1.45]
HZS52_20620: thymidylate synthase [K00560; EC 2.1.1.45]
HZS52_07175: serine hydroxymethyltransferase [K00600; EC 2.1.2.1]
HZS52_21120: serine hydroxymethyltransferase [K00600; EC 2.1.2.1]
HZS52_04260: 5-formyltetrahydrofolate cyclo-ligase [K01934; EC 6.3.3.2]
